Organism: Cenchrus purpureus
Source: MapMan bin assignment (PLAZA 5.0)

Genes assigned to this bin (4):
GWHGAORA015043 GWHGAORA058084 GWHGAORA015027 GWHGAORA058077

MapMan bin: Coenzyme metabolism > tetrapyrrol biosynthesis > 5-aminolevulinic acid formation > glutamyl-tRNA synthetase (GluRS)
Identifier: 7.12.1.1
Parent bin: Coenzyme metabolism > tetrapyrrol biosynthesis > 5-aminolevulinic acid formation
